Organism: Magnolia biondii
Source: MapMan bin assignment (PLAZA 5.0)

Cyclin-dependent regulation (59):
MBI06_g42717_MAGBIO, MBI16_g23767_MAGBIO, MBI16_g18968_MAGBIO, MBI14_g04662_MAGBIO, MBI18_g03850_MAGBIO, MBI05_g19346_MAGBIO, MBI15_g41340_MAGBIO, MBI07_g27657_MAGBIO, MBI17_g09113_MAGBIO, MBI17_g34763_MAGBIO, MBI17_g05014_MAGBIO, MBI02_g32745_MAGBIO, MBI15_g05588_MAGBIO, MBI11_g44590_MAGBIO, MBI14_g09153_MAGBIO, MBI17_g05013_MAGBIO, MBI01_g22965_MAGBIO, MBI10_g00742_MAGBIO, MBI04_g35051_MAGBIO, MBI02_g17335_MAGBIO, MBI02_g18285_MAGBIO, MBI12_g37716_MAGBIO, MBI06_g01069_MAGBIO, MBI04_g30224_MAGBIO, MBI13_g05973_MAGBIO,
MBI16_g23839_MAGBIO, MBI16_g09340_MAGBIO, MBI05_g29695_MAGBIO, MBI19_g18420_MAGBIO, MBI11_g22741_MAGBIO, MBI04_g04852_MAGBIO, MBI04_g36072_MAGBIO, MBI05_g12022_MAGBIO, MBI05_g13423_MAGBIO, MBI19_g18848_MAGBIO, MBI14_g08018_MAGBIO, MBI16_g13165_MAGBIO, MBI07_g18992_MAGBIO, MBI15_g22001_MAGBIO, MBI06_g30998_MAGBIO, MBI02_g05660_MAGBIO, MBI10_g00757_MAGBIO, MBI08_g09139_MAGBIO, MBI06_g24646_MAGBIO, MBI17_g16530_MAGBIO, MBI02_g25181_MAGBIO, MBI04_g13846_MAGBIO, MBI02_g18406_MAGBIO, MBI13_g07376_MAGBIO, MBI05_g30241_MAGBIO,
MBI18_g36111_MAGBIO, MBI14_g11680_MAGBIO, MBI17_g13559_MAGBIO, MBI17_g30294_MAGBIO, MBI01_g18223_MAGBIO, MBI10_g19229_MAGBIO, MBI18_g38867_MAGBIO, MBI02_g35767_MAGBIO, MBI01_g39016_MAGBIO

Regulation (18):
MBI19_g04331_MAGBIO MBI08_g12714_MAGBIO MBI04_g19179_MAGBIO MBI11_g02060_MAGBIO MBI01_g17600_MAGBIO MBI18_g36549_MAGBIO MBI17_g18934_MAGBIO MBI14_g47392_MAGBIO MBI05_g06553_MAGBIO MBI19_g05225_MAGBIO MBI05_g15347_MAGBIO MBI11_g07996_MAGBIO MBI01_g30744_MAGBIO MBI13_g04191_MAGBIO MBI16_g23764_MAGBIO MBI14_g36920_MAGBIO MBI04_g10462_MAGBIO MBI11_g02479_MAGBIO

MapMan bin: Cell cycle organisation > cell cycle control
Identifier: 13.1
Parent bin: Cell cycle organisation
Child terms with annotated genes: Cell cycle organisation > cell cycle control > cyclin-dependent regulation (59); Cell cycle organisation > cell cycle control > regulation (18)
